FMN biosynthesis in Brachypodium distachyon

Class: Cofactor biosynthesis. Proteins placed by automatic annotation (unreviewed entries).

Other members. Genes: LOC100832727 (I1J2L9), LOC100828589 (A0A0Q3IW31)
